MapMan bin: Protein modification > glycosylation > C-linked glycosylation > C-glucosyltransferase (CGT)
Species: Populus trichocarpa
Database: MapMan bin assignment (PLAZA 5.0)
Identifier: 18.1.3.1
Parent bin: Protein modification > glycosylation > C-linked glycosylation

Genes assigned to this bin (2):
- LOC7472619 (UDP-glycosyltransferase 708G1)
- LOC7484554 (UDP-glycosyltransferase 708G1)
